Vesicle trafficking > post-Golgi trafficking > target membrane fusion > membrane fusion complexes > Qa-type SNARE components > SYP1-group component
Anthoceros agrestis, MapMan bin assignment (PLAZA 5.0)

Identifier: 22.3.5.1.1.1
Parent bin: Vesicle trafficking > post-Golgi trafficking > target membrane fusion > membrane fusion complexes > Qa-type SNARE components

Genes assigned to this bin (2):
- AagrBONN_evm.TU.Sc2ySwM_362.2422
- AagrBONN_evm.TU.Sc2ySwM_368.2727
